Pectin degradation in Lachnoanaerobaculum gingivalis

Class: Glycan metabolism. Proteins placed by automatic annotation (unreviewed entries).

Sub-pathway: 2-dehydro-3-deoxy-D-gluconate from pectin
Step 4 of 5: 5-dehydro-4-deoxy-D-glucuronate isomerase (EC 5.3.1.17). Genes: kduI (EHV10_07060, A0A3P3QXX8)
  5-dehydro-4-deoxy-D-glucuronate = 3-deoxy-D-glycero-2,5-hexodiulosonate [RHEA:23896]
